# Galactose metabolism - Paenibacillus urinalis
KEGG pathway pui00052
Organism: Paenibacillus urinalis (Prokaryotes > Bacteria > Bacilli > Paenibacillus)
Genes are placed on KEGG's reference pathway by orthology. The organism may not use every step.
Class: Metabolism > Carbohydrate metabolism

[Galactose degradation, Leloir pathway, galactose => alpha-D-glucose-1P (module M00632, complete in this genome)]
Step 1: D-Galactose <=> alpha-D-Galactose (R10619, EC 5.1.3.3). Catalysed by aldose 1-epimerase: PUW25_15775, PUW25_21020.
Step 2: alpha-D-Galactose => alpha-D-Galactose 1-phosphate. ATP + alpha-D-Galactose <=> ADP + alpha-D-Galactose 1-phosphate (R01092, EC 2.7.1.6). Catalysed by galactokinase: PUW25_19690.
Step 3: alpha-D-Galactose 1-phosphate + UDP-glucose <=> UDP-alpha-D-galactose + D-Glucose 1-phosphate. UDP-glucose + alpha-D-Galactose 1-phosphate <=> D-Glucose 1-phosphate + UDP-alpha-D-galactose (R00955, EC 2.7.7.12). Catalysed by UDPglucose--hexose-1-phosphate uridylyltransferase: PUW25_19680.
Step 4: UDP-alpha-D-galactose <=> UDP-glucose. UDP-glucose <=> UDP-alpha-D-galactose (R00291, EC 5.1.3.2). Catalysed by UDP-glucose 4-epimerase: galE (PUW25_19685).

[Further reactions]
- D-Tagatose 6-phosphate <=> D-Tagatose 1,6-bisphosphate. D-Tagatose 6-phosphate + ATP <=> D-Tagatose 1,6-bisphosphate + ADP (R03236, EC 2.7.1.11, 2.7.1.144). Catalysed by 6-phosphofructokinase 1: pfkA (PUW25_08740); tagatose 6-phosphate kinase: PUW25_23035.
- D-Tagatose 6-phosphate <=> D-Tagatose 1,6-bisphosphate. CTP + D-Tagatose 6-phosphate <=> CDP + D-Tagatose 1,6-bisphosphate (R03237, EC 2.7.1.11). Catalysed by 6-phosphofructokinase 1: pfkA.
- D-Tagatose 6-phosphate <=> D-Tagatose 1,6-bisphosphate. UTP + D-Tagatose 6-phosphate <=> UDP + D-Tagatose 1,6-bisphosphate (R03238, EC 2.7.1.11). Catalysed by 6-phosphofructokinase 1: pfkA.
- D-Tagatose 6-phosphate <=> D-Tagatose 1,6-bisphosphate. ITP + D-Tagatose 6-phosphate <=> IDP + D-Tagatose 1,6-bisphosphate (R03239, EC 2.7.1.11). Catalysed by 6-phosphofructokinase 1: pfkA.
- D-Galactose <=> D-Tagatose (R13545, EC 5.3.1.4). Catalysed by L-arabinose isomerase: araA (PUW25_04425).
- Lactose => alpha-D-Glucose + D-Galactose. Lactose + H2O <=> alpha-D-Glucose + D-Galactose (R01678, EC 3.2.1.23). Catalysed by beta-galactosidase: PUW25_01475, PUW25_03610.
- alpha-D-Glucose <=> alpha-D-Glucose 6-phosphate. ATP + alpha-D-Glucose <=> ADP + alpha-D-Glucose 6-phosphate (R01786, EC 2.7.1.2). Catalysed by glucokinase: PUW25_00795, PUW25_06670, PUW25_17660.
- Galactan => D-Galactose. Galactan + H2O <=> D-Galactose + Galactan (R01105, EC 3.2.1.23). Catalysed by beta-galactosidase: PUW25_01475, PUW25_03610; beta-galactosidase: PUW25_02670, PUW25_09055, PUW25_09245.
- alpha-D-Galactosyl-(1->3)-1D-myo-inositol <=> D-Galactose + myo-Inositol. alpha-D-Galactosyl-(1->3)-1D-myo-inositol + H2O <=> myo-Inositol + D-Galactose (R01194, EC 3.2.1.22). Catalysed by alpha-galactosidase: PUW25_24345; alpha-galactosidase: PUW25_05905.
- Raffinose => Sucrose. Raffinose + H2O <=> D-Galactose + Sucrose (R01103, EC 3.2.1.22). Catalysed by alpha-galactosidase: PUW25_24345; alpha-galactosidase: PUW25_05905.
- Sucrose => D-Glucose + D-Fructose. Sucrose + H2O <=> D-Fructose + D-Glucose (R00801, EC 3.2.1.10, 3.2.1.26). Catalysed by oligo-1,6-glucosidase: PUW25_11175, PUW25_21770; beta-fructofuranosidase: PUW25_02500, PUW25_19490.
- Raffinose => Melibiose. Raffinose + H2O <=> Melibiose + D-Fructose (R02410, EC 3.2.1.26). Catalysed by beta-fructofuranosidase: PUW25_02500, PUW25_19490.
- Melibiose => D-Galactose + D-Glucose. Melibiose + H2O <=> D-Galactose + D-Glucose (R01101, EC 3.2.1.22). Catalysed by alpha-galactosidase: PUW25_24345; alpha-galactosidase: PUW25_05905.
- Stachyose => D-Galactose + Raffinose. Stachyose + H2O <=> Raffinose + D-Galactose (R03634, EC 3.2.1.22). Catalysed by alpha-galactosidase: PUW25_24345; alpha-galactosidase: PUW25_05905.
- Stachyose => D-Gal alpha 1->6D-Gal alpha 1->6D-Glucose. Stachyose + H2O <=> D-Gal alpha 1->6D-Gal alpha 1->6D-Glucose + D-Fructose (R03635, EC 3.2.1.26). Catalysed by beta-fructofuranosidase: PUW25_02500, PUW25_19490.
- D-Gal alpha 1->6D-Gal alpha 1->6D-Glucose => Melibiose + D-Galactose. D-Gal alpha 1->6D-Gal alpha 1->6D-Glucose + H2O <=> D-Galactose + Melibiose (R05549, EC 3.2.1.22). Catalysed by alpha-galactosidase: PUW25_24345; alpha-galactosidase: PUW25_05905.
- D-Glucose 1-phosphate <=> UDP-glucose. UTP + D-Glucose 1-phosphate <=> Diphosphate + UDP-glucose (R00289, EC 2.7.7.9). Catalysed by UTP--glucose-1-phosphate uridylyltransferase: galU (PUW25_05570), galU (PUW25_15190).
- D-Glucose 1-phosphate <=> alpha-D-Glucose 6-phosphate (R00959, EC 5.4.2.2). Catalysed by phosphoglucomutase: PUW25_22795.
- 3-beta-D-Galactosyl-sn-glycerol <=> Glycerol + D-Galactose. 3-beta-D-Galactosyl-sn-glycerol + H2O <=> D-Galactose + Glycerol (R01104, EC 3.2.1.22). Catalysed by alpha-galactosidase: PUW25_24345; alpha-galactosidase: PUW25_05905.
- Epimelibiose <=> D-Mannose + D-Galactose. Epimelibiose + H2O <=> D-Mannose + D-Galactose (R01329, EC 3.2.1.22). Catalysed by alpha-galactosidase: PUW25_24345; alpha-galactosidase: PUW25_05905.
- Melibiitol <=> D-Sorbitol + D-Galactose. Melibiitol + H2O <=> D-Sorbitol + D-Galactose (R02926, EC 3.2.1.22). Catalysed by alpha-galactosidase: PUW25_24345; alpha-galactosidase: PUW25_05905.

[Compounds on the reference map, across all species]
UDP-glucose; D-Glucose; UDP-alpha-D-galactose; D-Fructose 6-phosphate; Sucrose; D-Fructose; D-Glucose 1-phosphate; Glycerone phosphate; Glycerol; D-Glyceraldehyde 3-phosphate; D-Galactose; myo-Inositol; D-Mannose; Lactose; alpha-D-Glucose; alpha-D-Galactose 1-phosphate; Raffinose; D-Glyceraldehyde; alpha-D-Glucose 6-phosphate; D-Sorbitol; D-Tagatose; D-Galactonate; alpha-D-Galactose; D-Tagatose 6-phosphate; D-Galactose 6-phosphate; N-Acetyl-D-galactosamine; 2-Dehydro-3-deoxy-D-galactonate; alpha-D-Galactosyl-(1->3)-1D-myo-inositol; 2-Dehydro-3-deoxy-6-phospho-D-galactonate; Stachyose; Galactitol; D-Galactosamine; D-Galactono-1,5-lactone; D-Galactono-1,4-lactone; UDP-alpha-D-galactofuranose; D-Tagatose 1,6-bisphosphate; Lactose 6'-phosphate; Melibiitol; Epimelibiose; 3-beta-D-Galactosyl-sn-glycerol; Melibiose; D-Gal alpha 1->6D-Gal alpha 1->6D-Glucose; Galactan; Galactitol 1-phosphate; N-Acetyl-D-galactosamine 6-phosphate; D-Galactosamine 6-phosphate

[Modules complete in this genome]
- Galactose degradation, Leloir pathway, galactose => alpha-D-glucose-1P (M00632)
- UDP-Gal biosynthesis, Gal => UDP-Gal (M00554)

[Related pathways]
- Glycolysis / Gluconeogenesis; Pentose phosphate pathway; Pentose and glucuronate interconversions; Fructose and mannose metabolism; Amino sugar and nucleotide sugar metabolism
